Organism: Salvia bowleyana
Source: MapMan bin assignment (PLAZA 5.0)

Genes assigned to this bin (1):
- SalBow6G3216

MapMan bin: Cytoskeleton organisation > actin and tubulin folding > CCT chaperonin folding complex > subunit beta (CCT2)
Identifier: 20.3.1.2
Parent bin: Cytoskeleton organisation > actin and tubulin folding > CCT chaperonin folding complex
